# Peptidoglycan biosynthesis - Elizabethkingia sp. 2-6
KEGG pathway elz00550
Organism: Elizabethkingia sp. 2-6 (Prokaryotes > Bacteria > Bacteroidota > Elizabethkingia)
Genes are placed on KEGG's reference pathway by orthology. The organism may not use every step.
Class: Metabolism > Glycan biosynthesis and metabolism

[Reactions]
  UDP-N-acetyl-alpha-D-glucosamine => UDP-N-acetyl-3-(1-carboxyvinyl)-D-glucosamine. Phosphoenolpyruvate + UDP-N-acetyl-alpha-D-glucosamine <=> UDP-N-acetyl-3-(1-carboxyvinyl)-D-glucosamine + Orthophosphate (R00660, EC 2.5.1.7). Catalysed by UDP-N-acetylglucosamine 1-carboxyvinyltransferase: murA (FCS00_07755).
  UDP-N-acetyl-3-(1-carboxyvinyl)-D-glucosamine => UDP-N-acetylmuramate. UDP-N-acetylmuramate + NAD+ <=> UDP-N-acetyl-3-(1-carboxyvinyl)-D-glucosamine + NADH + H+ (R03191, EC 1.3.1.98). Catalysed by UDP-N-acetylmuramate dehydrogenase: murB (FCS00_07785).
  UDP-N-acetylmuramate => UDP-N-acetylmuramoyl-L-alanine. ATP + UDP-N-acetylmuramate + L-Alanine <=> ADP + Orthophosphate + UDP-N-acetylmuramoyl-L-alanine (R03193, EC 6.3.2.8). Catalysed by UDP-N-acetylmuramate--alanine ligase: FCS00_10295.
  UDP-N-acetylmuramoyl-L-alanine => UDP-N-acetylmuramoyl-L-alanyl-D-glutamate. ATP + UDP-N-acetylmuramoyl-L-alanine + D-Glutamate <=> ADP + Orthophosphate + UDP-N-acetylmuramoyl-L-alanyl-D-glutamate (R02783, EC 6.3.2.9). Catalysed by UDP-N-acetylmuramoylalanine--D-glutamate ligase: murD (FCS00_10310).
  UDP-N-acetylmuramoyl-L-alanyl-gamma-D-glutamyl-L-lysine + D-Alanyl-D-alanine => UDPMurNAc(oyl-L-Ala-D-gamma-Glu-L-Lys-D-Ala-D-Ala). ATP + UDP-N-acetylmuramoyl-L-alanyl-gamma-D-glutamyl-L-lysine + D-Alanyl-D-alanine <=> ADP + Orthophosphate + UDPMurNAc(oyl-L-Ala-D-gamma-Glu-L-Lys-D-Ala-D-Ala) (R04573, EC 6.3.2.10). Catalysed by Alr-MurF fusion protein: FCS00_10710; UDP-N-acetylmuramoyl-tripeptide--D-alanyl-D-alanine ligase: murF (FCS00_01365).
  UDPMurNAc(oyl-L-Ala-D-gamma-Glu-L-Lys-D-Ala-D-Ala) + di-trans,poly-cis-Undecaprenyl phosphate => MurAc(oyl-L-Ala-D-gamma-Glu-L-Lys-D-Ala-D-Ala)-diphospho-undecaprenol. UDPMurNAc(oyl-L-Ala-D-gamma-Glu-L-Lys-D-Ala-D-Ala) + di-trans,poly-cis-Undecaprenyl phosphate <=> UMP + MurAc(oyl-L-Ala-D-gamma-Glu-L-Lys-D-Ala-D-Ala)-diphospho-undecaprenol (R05629, EC 2.7.8.13). Catalysed by phospho-N-acetylmuramoyl-pentapeptide-transferase: FCS00_10315.
  MurAc(oyl-L-Ala-D-gamma-Glu-L-Lys-D-Ala-D-Ala)-diphospho-undecaprenol => Undecaprenyl-diphospho-N-acetylmuramoyl-(N-acetylglucosamine)-L-alanyl-gamma-D-glutamyl-L-lysyl-D-alanyl-D-alanine. MurAc(oyl-L-Ala-D-gamma-Glu-L-Lys-D-Ala-D-Ala)-diphospho-undecaprenol + UDP-N-acetyl-alpha-D-glucosamine <=> Undecaprenyl-diphospho-N-acetylmuramoyl-(N-acetylglucosamine)-L-alanyl-gamma-D-glutamyl-L-lysyl-D-alanyl-D-alanine + UDP (R05662, EC 2.4.1.227). Catalysed by UDP-N-acetylglucosamine--N-acetylmuramyl-(pentapeptide) pyrophosphoryl-undecaprenol N-acetylglucosamine transferase: murG (FCS00_10300).
  UDP-N-acetylmuramoyl-L-alanyl-D-glutamate => UDP-N-acetylmuramoyl-L-alanyl-gamma-D-glutamyl-meso-2,6-diaminopimelate. ATP + UDP-N-acetylmuramoyl-L-alanyl-D-glutamate + meso-2,6-Diaminoheptanedioate <=> ADP + Orthophosphate + UDP-N-acetylmuramoyl-L-alanyl-gamma-D-glutamyl-meso-2,6-diaminopimelate (R02788, EC 6.3.2.13). Catalysed by UDP-N-acetylmuramoyl-L-alanyl-D-glutamate--2,6-diaminopimelate ligase: FCS00_10320.
  UDP-N-acetylmuramoyl-L-alanyl-gamma-D-glutamyl-meso-2,6-diaminopimelate + D-Alanyl-D-alanine => UDP-N-acetylmuramoyl-L-alanyl-D-glutamyl-6-carboxy-L-lysyl-D-alanyl-D-alanine. ATP + UDP-N-acetylmuramoyl-L-alanyl-gamma-D-glutamyl-meso-2,6-diaminopimelate + D-Alanyl-D-alanine <=> ADP + Orthophosphate + UDP-N-acetylmuramoyl-L-alanyl-D-glutamyl-6-carboxy-L-lysyl-D-alanyl-D-alanine (R04617, EC 6.3.2.10). Catalysed by Alr-MurF fusion protein: FCS00_10710; UDP-N-acetylmuramoyl-tripeptide--D-alanyl-D-alanine ligase: murF.
  UDP-N-acetylmuramoyl-L-alanyl-D-glutamyl-6-carboxy-L-lysyl-D-alanyl-D-alanine + di-trans,poly-cis-Undecaprenyl phosphate => Undecaprenyl-diphospho-N-acetylmuramoyl-L-alanyl-D-glutamyl-meso-2,6-diaminopimeloyl-D-alanyl-D-alanine. UDP-N-acetylmuramoyl-L-alanyl-D-glutamyl-6-carboxy-L-lysyl-D-alanyl-D-alanine + di-trans,poly-cis-Undecaprenyl phosphate <=> UMP + Undecaprenyl-diphospho-N-acetylmuramoyl-L-alanyl-D-glutamyl-meso-2,6-diaminopimeloyl-D-alanyl-D-alanine (R05630, EC 2.7.8.13). Catalysed by phospho-N-acetylmuramoyl-pentapeptide-transferase: FCS00_10315.
  Undecaprenyl-diphospho-N-acetylmuramoyl-L-alanyl-D-glutamyl-meso-2,6-diaminopimeloyl-D-alanyl-D-alanine => Undecaprenyl-diphospho-N-acetylmuramoyl-(N-acetylglucosamine)-L-alanyl-D-glutamyl-meso-2,6-diaminopimeloyl-D-alanyl-D-alanine. Undecaprenyl-diphospho-N-acetylmuramoyl-L-alanyl-D-glutamyl-meso-2,6-diaminopimeloyl-D-alanyl-D-alanine + UDP-N-acetyl-alpha-D-glucosamine <=> Undecaprenyl-diphospho-N-acetylmuramoyl-(N-acetylglucosamine)-L-alanyl-D-glutamyl-meso-2,6-diaminopimeloyl-D-alanyl-D-alanine + UDP (R05032, EC 2.4.1.227). Catalysed by UDP-N-acetylglucosamine--N-acetylmuramyl-(pentapeptide) pyrophosphoryl-undecaprenol N-acetylglucosamine transferase: murG.
  UDP-N-acetyl-3-(1-carboxyvinyl)-D-glucosamine => UDP-N-acetylmuramate. UDP-N-acetylmuramate + NADP+ <=> UDP-N-acetyl-3-(1-carboxyvinyl)-D-glucosamine + NADPH + H+ (R03192, EC 1.3.1.98). Catalysed by UDP-N-acetylmuramate dehydrogenase: murB.
  D-Alanine <=> D-Alanyl-D-alanine. ATP + 2 D-Alanine <=> ADP + Orthophosphate + D-Alanyl-D-alanine (R01150, EC 6.3.2.4). Catalysed by D-alanine-D-alanine ligase: FCS00_14230.
  trans,trans-Farnesyl diphosphate => di-trans,poly-cis-Undecaprenyl diphosphate. trans,trans-Farnesyl diphosphate + 8 Isopentenyl diphosphate <=> di-trans,poly-cis-Undecaprenyl diphosphate + 8 Diphosphate (R06447, EC 2.5.1.31). Catalysed by undecaprenyl diphosphate synthase: FCS00_09720.
  di-trans,poly-cis-Undecaprenyl diphosphate => di-trans,poly-cis-Undecaprenyl phosphate. di-trans,poly-cis-Undecaprenyl diphosphate + H2O <=> di-trans,poly-cis-Undecaprenyl phosphate + Orthophosphate (R05627, EC 3.6.1.27). Catalysed by undecaprenyl-diphosphatase: FCS00_20090; undecaprenyl-diphosphatase: FCS00_00145.

[Other genes on the map]
  mtgA (FCS00_17745): monofunctional biosynthetic peptidoglycan transglycosylase [K03814; EC 2.4.99.28]
  FCS00_11245: peptidoglycan glycosyltransferase [K05366; EC 2.4.99.28, 3.4.16.4]
  FCS00_10895: peptidoglycan glycosyltransferase [K05515; EC 3.4.16.4]
  FCS00_10325: PASTA domain-containing protein [K03587; EC 3.4.16.4]
  dacB (FCS00_18735): D-alanyl-D-alanine carboxypeptidase/D-alanyl-D-alanine-endopeptidase [K07259; EC 3.4.16.4, 3.4.21.-]
  dacB (FCS00_19075): D-alanyl-D-alanine carboxypeptidase/D-alanyl-D-alanine-endopeptidase [K07259; EC 3.4.16.4, 3.4.21.-]
  FCS00_06325: beta-lactamase family protein [K21469; EC 3.4.16.4]
